EMBL GEMs Chryseobacterium arachidis DSM 27619: Glycerophospholipid metabolism
Organism: Chryseobacterium arachidis DSM 27619
85 reactions and 13 genes.
The model file names no subsystems; reactions are grouped by the subsystem or pathway that their identifiers have in BiGG, VMH, KEGG or MetaCyc, so a group may be only a fragment of its pathway.

- 2-Acyl-sn-glycero-3-phosphoethanolamine (n-C18:1) + ATP + Octadecenoate (n-C18:1) -> AMP + Phosphatidylethanolamine (dioctadec-11-enoyl, n-C18:1) + Diphosphate in the cytosol. 2-acyl-glycerophospho-ethanolamine acyltransferase (n-C18:1), encoded by WP_072958093.1.
- 2-Acyl-sn-glycero-3-phosphoglycerol (n-C18:1) + ATP + Octadecenoate (n-C18:1) -> AMP + Phosphatidylglycerol (dioctadec-11-enoyl, n-C18:1) + Diphosphate in the cytosol. 2-acyl-glycerophospho-glycerol acyltransferase (n-C18:1), encoded by WP_072958093.1.
- 1,2-Diacyl-sn-glycerol (didodecanoyl, n-C12:0) + ATP -> ADP + H+ + 1,2-didodecanoyl-sn-glycerol 3-phosphate in the cytosol. Diacylglycerol kinase (n-C12:0), encoded by WP_072960687.1.
- CTP + H+ + 1,2-didodecanoyl-sn-glycerol 3-phosphate -> CDP-1,2-didodecanoylglycerol + Diphosphate in the cytosol. CDP-diacylglycerol synthetase (n-C12:0) (EC 2.7.7.41), encoded by WP_072953878.1 or WP_072955203.1 or WP_072961958.1.
- CDP-1,2-didodecanoylglycerol + L-Serine -> CMP + H+ + Phosphatidylserine (didodecanoyl, n-C12:0) in the cytosol. Phosphatidylserine syntase (n-C12:0) (EC 2.7.8.8), encoded by WP_072954544.1.
- H+ + Phosphatidylserine (didodecanoyl, n-C12:0) -> CO2 + Phosphatidylethanolamine (didodecanoyl, n-C12:0) in the cytosol. Phosphatidylserine decarboxylase (n-C12:0) (EC 4.1.1.65), encoded by WP_072953877.1.
- 1,2-Diacyl-sn-glycerol (ditetradecanoyl, n-C14:0) + ATP -> ADP + H+ + 1,2-ditetradecanoyl-sn-glycerol 3-phosphate in the cytosol. Diacylglycerol kinase (n-C14:0), encoded by WP_072960687.1.
- CTP + H+ + 1,2-ditetradecanoyl-sn-glycerol 3-phosphate -> CDP-1,2-ditetradecanoylglycerol + Diphosphate in the cytosol. CDP-diacylglycerol synthetase (n-C14:0) (EC 2.7.7.41), encoded by WP_072953878.1 or WP_072955203.1 or WP_072961958.1.
- CDP-1,2-ditetradecanoylglycerol + L-Serine -> CMP + H+ + Phosphatidylserine (ditetradecanoyl, n-C14:0) in the cytosol. Phosphatidylserine syntase (n-C14:0), encoded by WP_072954544.1.
- H+ + Phosphatidylserine (ditetradecanoyl, n-C14:0) -> CO2 + Phosphatidylethanolamine (ditetradecanoyl, n-C14:0) in the cytosol. Phosphatidylserine decarboxylase (n-C14:0), encoded by WP_072953877.1.
- 1,2-Diacyl-sn-glycerol (ditetradec-7-enoyl, n-C14:1) + ATP -> ADP + H+ + 1,2-ditetradec-7-enoyl-sn-glycerol 3-phosphate in the cytosol. Diacylglycerol kinase (n-C14:1), encoded by WP_072960687.1.
- CTP + H+ + 1,2-ditetradec-7-enoyl-sn-glycerol 3-phosphate -> CDP-1,2-ditetradec-7-enoylglycerol + Diphosphate in the cytosol. CDP-diacylglycerol synthetase (n-C14:1) (EC 2.7.7.41), encoded by WP_072953878.1 or WP_072955203.1.
- CDP-1,2-ditetradec-7-enoylglycerol + L-Serine -> CMP + H+ + Phosphatidylserine (ditetradec-7-enoyl, n-C14:1) in the cytosol. Phosphatidylserine syntase (n-C14:1), encoded by WP_072954544.1.
- H+ + Phosphatidylserine (ditetradec-7-enoyl, n-C14:1) -> CO2 + Phosphatidylethanolamine (ditetradec-7-enoyl, n-C14:1) in the cytosol. Phosphatidylserine decarboxylase (n-C14:1), encoded by WP_072953877.1.
- 1,2-Diacyl-sn-glycerol (dihexadec-9-enoyl, n-C16:1) + ATP -> ADP + H+ + 1,2-dihexadec-9-enoyl-sn-glycerol 3-phosphate in the cytosol. Diacylglycerol kinase (n-C16:1), encoded by WP_072960687.1.
- CTP + H+ + 1,2-dihexadec-9-enoyl-sn-glycerol 3-phosphate -> CDP-1,2-dihexadec-9-enoylglycerol + Diphosphate in the cytosol. CDP-diacylglycerol synthetase (n-C16:1) (EC 2.7.7.41), encoded by WP_072953878.1 or WP_072955203.1 or WP_072961958.1.
- CDP-1,2-dihexadec-9-enoylglycerol + Glycerol 3-phosphate -> CMP + H+ + Phosphatidylglycerophosphate (dihexadec-9-enoyl, n-C16:1) in the cytosol. Phosphatidylglycerol synthase (n-C16:1) (EC 2.7.8.5), no gene assigned.
- CDP-1,2-dihexadec-9-enoylglycerol + L-Serine -> CMP + H+ + Phosphatidylserine (dihexadec-9-enoyl, n-C16:1) in the cytosol. Phosphatidylserine syntase (n-C16:1) (EC 2.7.8.8), encoded by WP_072954544.1.
- H+ + Phosphatidylserine (dihexadec-9-enoyl, n-C16:1) -> CO2 + Phosphatidylethanolamine (dihexadec-9enoyl, n-C16:1) in the cytosol. Phosphatidylserine decarboxylase (n-C16:1) (EC 4.1.1.65), encoded by WP_072953877.1.
- 1,2-Diacyl-sn-glycerol (dioctadecanoyl, n-C18:0) + ATP -> ADP + H+ + 1,2-dioctadecanoyl-sn-glycerol 3-phosphate in the cytosol. Diacylglycerol kinase (n-C18:0), encoded by WP_072960687.1.
- CTP + H+ + 1,2-dioctadecanoyl-sn-glycerol 3-phosphate -> CDP-1,2-dioctadecanoylglycerol + Diphosphate in the cytosol. CDP-diacylglycerol synthetase (n-C18:0) (EC 2.7.7.41), encoded by WP_072953878.1 or WP_072955203.1 or WP_072961958.1.
- CDP-1,2-dioctadecanoylglycerol + L-Serine -> CMP + H+ + Phosphatidylserine (dioctadecanoyl, n-C18:0) in the cytosol. Phosphatidylserine syntase (n-C18:0) (EC 2.7.8.8), encoded by WP_072954544.1.
- H+ + Phosphatidylserine (dioctadecanoyl, n-C18:0) -> CO2 + Phosphatidylethanolamine (dioctadecanoyl, n-C18:0) in the cytosol. Phosphatidylserine decarboxylase (n-C18:0) (EC 4.1.1.65), encoded by WP_072953877.1.
- 1,2-Diacyl-sn-glycerol (dioctadec-11-enoyl, n-C18:1) + ATP -> ADP + H+ + 1,2-dioctadec-11-enoyl-sn-glycerol 3-phosphate in the cytosol. Diacylglycerol kinase (n-C18:1), encoded by WP_072960687.1.
- CTP + H+ + 1,2-dioctadec-11-enoyl-sn-glycerol 3-phosphate -> CDP-1,2-dioctadec-11-enoylglycerol + Diphosphate in the cytosol. CDP-diacylglycerol synthetase (n-C18:1) (EC 2.7.7.41), encoded by WP_072953878.1 or WP_072955203.1 or WP_072961958.1.
- CDP-1,2-dioctadec-11-enoylglycerol + L-Serine -> CMP + H+ + Phosphatidylserine (dioctadec-11-enoyl, n-C18:1) in the cytosol. Phosphatidylserine syntase (n-C18:1) (EC 2.7.8.8), encoded by WP_072954544.1.
- H+ + Phosphatidylserine (dioctadec-11-enoyl, n-C18:1) -> CO2 + Phosphatidylethanolamine (dioctadec-11-enoyl, n-C18:1) in the cytosol. Phosphatidylserine decarboxylase (n-C18:1) (EC 4.1.1.65), encoded by WP_072953877.1.
- 2-Acyl-sn-glycero-3-phosphoethanolamine (n-C12:0) + H2O -> Dodecanoate (n-C12:0) + Sn-Glycero-3-phosphoethanolamine + H+ in the cytosol. Lysophospholipase L2 (2-acylglycerophosphoethanolamine, n-C12:0), no gene assigned.
- 2-Acyl-sn-glycero-3-phosphoglycerol (n-C12:0) + ATP + Dodecanoate (n-C12:0) -> AMP + Phosphatidylglycerol (didodecanoyl, n-C12:0) + Diphosphate in the cytosol. 2-acyl-glycerophospho-glycerol acyltransferase (n-C12:0), encoded by WP_072958093.1.
- Sn-Glycero-3-phosphoethanolamine + H2O -> Ethanolamine + Glycerol 3-phosphate + H+ in the cytosol. Glycerophosphodiester phosphodiesterase (Glycerophosphoethanolamine) (EC 3.1.4.46), encoded by WP_072952729.1 or WP_072959645.1.
- Dodecanoyl-ACP (n-C12:0ACP) + Glycerol 3-phosphate -> 1-dodecanoyl-sn-glycerol 3-phosphate + Acyl carrier protein in the cytosol. Glycerol-3-phosphate acyltransferase (C12:0) (EC 2.3.1.15), no gene assigned.
- 1-dodecanoyl-sn-glycerol 3-phosphate + Dodecanoyl-ACP (n-C12:0ACP) -> Acyl carrier protein + 1,2-didodecanoyl-sn-glycerol 3-phosphate in the cytosol. 1-tetradecanoyl-sn-glycerol 3-phosphate O-acyltransferase (n-C12:0) (EC 2.3.1.51), encoded by WP_083531594.1.
- Glycerol 3-phosphate + Myristoyl-ACP (n-C14:0ACP) -> 1-tetradecanoyl-sn-glycerol 3-phosphate + Acyl carrier protein in the cytosol. Glycerol-3-phosphate acyltransferase (C14:0) (EC 2.3.1.15), no gene assigned.
- 1-tetradecanoyl-sn-glycerol 3-phosphate + Myristoyl-ACP (n-C14:0ACP) -> Acyl carrier protein + 1,2-ditetradecanoyl-sn-glycerol 3-phosphate in the cytosol. 1-tetradecanoyl-sn-glycerol 3-phosphate O-acyltransferase (n-C14:0) (EC 2.3.1.51), encoded by WP_083531594.1.
- Glycerol 3-phosphate + Cis-tetradec-7-enoyl-[acyl-carrier protein] (n-C14:1) -> 1-tetradec-7-enoyl-sn-glycerol 3-phosphate + Acyl carrier protein in the cytosol. Glycerol-3-phosphate acyltransferase (C14:1) (EC 2.3.1.15), no gene assigned.
- 1-tetradec-7-enoyl-sn-glycerol 3-phosphate + Cis-tetradec-7-enoyl-[acyl-carrier protein] (n-C14:1) -> Acyl carrier protein + 1,2-ditetradec-7-enoyl-sn-glycerol 3-phosphate in the cytosol. 1-tetradec-7-enoyl-sn-glycerol 3-phosphate O-acyltransferase (n-C14:1) (EC 2.3.1.51), encoded by WP_083531594.1.
- Glycerol 3-phosphate + Palmitoyl-ACP (n-C16:0ACP) -> 1-hexadecanoyl-sn-glycerol 3-phosphate + Acyl carrier protein in the cytosol. Glycerol-3-phosphate acyltransferase (C16:0) (EC 2.3.1.15), no gene assigned.
- 1-hexadecanoyl-sn-glycerol 3-phosphate + Palmitoyl-ACP (n-C16:0ACP) -> Acyl carrier protein + 1,2-dihexadecanoyl-sn-glycerol 3-phosphate in the cytosol. 1-hexadecanoyl-sn-glycerol 3-phosphate O-acyltransferase (n-C16:0) (EC 2.3.1.51), encoded by WP_072958093.1 or WP_083531594.1.
- CTP + H+ + 1,2-dihexadecanoyl-sn-glycerol 3-phosphate -> CDP-1,2-dihexadecanoylglycerol + Diphosphate in the cytosol. CDP-diacylglycerol synthetase (n-C16:0) (EC 2.7.7.41), encoded by WP_072953878.1 or WP_072955203.1 or WP_072961958.1.
- CDP-1,2-dihexadecanoylglycerol + L-Serine -> CMP + H+ + Phosphatidylserine (dihexadecanoyl, n-C16:0) in the cytosol. Phosphatidylserine syntase (n-C16:0) (EC 2.7.8.8), encoded by WP_072954544.1.
- H+ + Phosphatidylserine (dihexadecanoyl, n-C16:0) -> CO2 + Phosphatidylethanolamine (dihexadecanoyl, n-C16:0) in the cytosol. Phosphatidylserine decarboxylase (n-C16:0) (EC 4.1.1.65), encoded by WP_072953877.1.
- H2O + 1,2-dihexadecanoyl-sn-glycerol 3-phosphate -> 1,2-Diacyl-sn-glycerol (dihexadecanoyl, n-C16:0) + Phosphate in the cytosol. Phosphatidate phosphatase (n-C16:0) (EC 3.1.3.4), encoded by WP_072961740.1.
- 1,2-Diacyl-sn-glycerol (dihexadecanoyl, n-C16:0) + ATP -> ADP + H+ + 1,2-dihexadecanoyl-sn-glycerol 3-phosphate in the cytosol. Diacylglycerol kinase (n-C16:0) (EC 2.7.1.107), encoded by WP_072960687.1.
- Glycerol 3-phosphate + Cis-hexadec-9-enoyl-[acyl-carrier protein] (n-C16:1) -> 1-hexadec-9-enoyl-sn-glycerol 3-phosphate + Acyl carrier protein in the cytosol. Glycerol-3-phosphate acyltransferase (C16:1) (EC 2.3.1.15), no gene assigned.
- 1-hexadec-9-enoyl-sn-glycerol 3-phosphate + Cis-hexadec-9-enoyl-[acyl-carrier protein] (n-C16:1) -> Acyl carrier protein + 1,2-dihexadec-9-enoyl-sn-glycerol 3-phosphate in the cytosol. 1-hexadec-7-enoyl-sn-glycerol 3-phosphate O-acyltransferase (n-C16:1) (EC 2.3.1.51), encoded by WP_083531594.1.
- Glycerol 3-phosphate + Octadecanoyl-ACP (n-C18:0ACP) -> 1-octadecanoyl-sn-glycerol 3-phosphate + Acyl carrier protein in the cytosol. Glycerol-3-phosphate acyltransferase (C18:0) (EC 2.3.1.15), no gene assigned.
- 1-octadecanoyl-sn-glycerol 3-phosphate + Octadecanoyl-ACP (n-C18:0ACP) -> Acyl carrier protein + 1,2-dioctadecanoyl-sn-glycerol 3-phosphate in the cytosol. 1-octadecanoyl-sn-glycerol 3-phosphate O-acyltransferase (n-C18:0) (EC 2.3.1.51), encoded by WP_083531594.1.
- Glycerol 3-phosphate + Cis-octadec-11-enoyl-[acyl-carrier protein] (n-C18:1) -> 1-octadec-11-enoyl-sn-glycerol 3-phosphate + Acyl carrier protein in the cytosol. Glycerol-3-phosphate acyltransferase (C18:1) (EC 2.3.1.15), no gene assigned.
- 1-octadec-11-enoyl-sn-glycerol 3-phosphate + Cis-octadec-11-enoyl-[acyl-carrier protein] (n-C18:1) -> Acyl carrier protein + 1,2-dioctadec-11-enoyl-sn-glycerol 3-phosphate in the cytosol. 1-octadec-7-enoyl-sn-glycerol 3-phosphate O-acyltransferase (n-C18:1) (EC 2.3.1.51), encoded by WP_083531594.1.
- Glycerol 3-phosphate + Nicotinamide adenine dinucleotide <-> Dihydroxyacetone phosphate + H+ + Nicotinamide adenine dinucleotide - reduced in the cytosol. Glycerol-3-phosphate dehydrogenase (NAD) (EC 1.1.1.94), encoded by WP_072957786.1.
- 2-Acyl-sn-glycero-3-phosphoethanolamine (n-C14:0) + H2O -> Sn-Glycero-3-phosphoethanolamine + H+ + Tetradecanoate (n-C14:0) in the cytosol. Lysophospholipase L2 (2-acylglycerophosphoethanolamine, n-C14:0), no gene assigned.
- 2-Acyl-sn-glycero-3-phosphoethanolamine (n-C14:0) + ATP + Tetradecanoate (n-C14:0) -> AMP + Phosphatidylethanolamine (ditetradecanoyl, n-C14:0) + Diphosphate in the cytosol. 2-acyl-glycerophospho-ethanolamine acyltransferase (n-C14:0), encoded by WP_072958093.1.
- 2-Acyl-sn-glycero-3-phosphoglycerol (n-C14:0) + ATP + Tetradecanoate (n-C14:0) -> AMP + Phosphatidylglycerol (ditetradecanoyl, n-C14:0) + Diphosphate in the cytosol. 2-acyl-glycerophospho-glycerol acyltransferase (n-C14:0), encoded by WP_072958093.1.
- 2-Acyl-sn-glycero-3-phosphoethanolamine (n-C14:1) + H2O -> Sn-Glycero-3-phosphoethanolamine + H+ + Tetradecenoate (n-C14:1) in the cytosol. Lysophospholipase L2 (2-acylglycerophosphoethanolamine, n-C14:1), no gene assigned.
- 2-Acyl-sn-glycero-3-phosphoglycerol (n-C14:1) + ATP + Tetradecenoate (n-C14:1) -> AMP + Phosphatidylglycerol (ditetradec-7-enoyl, n-C14:1) + Diphosphate in the cytosol. 2-acyl-glycerophospho-glycerol acyltransferase (n-C14:1), encoded by WP_072958093.1.
- 2-Acyl-sn-glycero-3-phosphoethanolamine (n-C16:0) + H2O -> Sn-Glycero-3-phosphoethanolamine + H+ + Hexadecanoate (n-C16:0) in the cytosol. Lysophospholipase L2 (2-acylglycerophosphoethanolamine, n-C16:0) (EC 3.1.1.5), encoded by WP_072955222.1.
- 2-Acyl-sn-glycero-3-phosphoglycerol (n-C16:0) + ATP + Hexadecanoate (n-C16:0) -> AMP + Phosphatidylglycerol (dihexadecanoyl, n-C16:0) + Diphosphate in the cytosol. 2-acyl-glycerophospho-glycerol acyltransferase (n-C16:0), encoded by WP_072958093.1.
- 2-Acyl-sn-glycero-3-phosphoethanolamine (n-C18:0) + H2O -> Sn-Glycero-3-phosphoethanolamine + H+ + Octadecanoate (n-C18:0) in the cytosol. Lysophospholipase L2 (2-acylglycerophosphoethanolamine, n-C18:0) (EC 3.1.1.5), encoded by WP_072955222.1.
- 2-Acyl-sn-glycero-3-phosphoglycerol (n-C18:0) + ATP + Octadecanoate (n-C18:0) -> AMP + Phosphatidylglycerol (dioctadecanoyl, n-C18:0) + Diphosphate in the cytosol. 2-acyl-glycerophospho-glycerol acyltransferase (n-C18:0), encoded by WP_072958093.1.
- 2-Acyl-sn-glycero-3-phosphoglycerol (n-C16:1) + H2O -> Glycerophosphoglycerol + H+ + Hexadecenoate (n-C16:1) in the cytosol. Lysophospholipase L2 (2-acylglycerophosphoglycerol, n-C16:1), no gene assigned.
- Glycerophosphoglycerol + H2O -> Glycerol + Glycerol 3-phosphate + H+ in the cytosol. Glycerophosphodiester phosphodiesterase (Glycerophosphoglycerol) (EC 3.1.4.46), encoded by WP_072952729.1 or WP_072959645.1.
- 2-Acyl-sn-glycero-3-phosphoglycerol (n-C16:1) + ATP + Hexadecenoate (n-C16:1) -> AMP + Phosphatidylglycerol (dihexadec-9-enoyl, n-C16:1) + Diphosphate in the cytosol. 2-acyl-glycerophospho-glycerol acyltransferase (n-C16:1), encoded by WP_072958093.1.
- H2O + 1,2-didodecanoyl-sn-glycerol 3-phosphate -> 1,2-Diacyl-sn-glycerol (didodecanoyl, n-C12:0) + Phosphate in the periplasm. Phosphatidate phosphatase (periplasmic, n-C12:0), no gene assigned.
- H2O + 1,2-ditetradecanoyl-sn-glycerol 3-phosphate -> 1,2-Diacyl-sn-glycerol (ditetradecanoyl, n-C14:0) + Phosphate in the periplasm. Phosphatidate phosphatase (periplasmic, n-C14:0), no gene assigned.
- H2O + 1,2-ditetradec-7-enoyl-sn-glycerol 3-phosphate -> 1,2-Diacyl-sn-glycerol (ditetradec-7-enoyl, n-C14:1) + Phosphate in the periplasm. Phosphatidate phosphatase (periplasmic, n-C14:1), no gene assigned.
- H2O + 1,2-dihexadec-9-enoyl-sn-glycerol 3-phosphate -> 1,2-Diacyl-sn-glycerol (dihexadec-9-enoyl, n-C16:1) + Phosphate in the periplasm. Phosphatidate phosphatase (periplasmic, n-C16:1), no gene assigned.
- H2O + 1,2-dioctadecanoyl-sn-glycerol 3-phosphate -> 1,2-Diacyl-sn-glycerol (dioctadecanoyl, n-C18:0) + Phosphate in the periplasm. Phosphatidate phosphatase (periplasmic, n-C18:0), no gene assigned.
- H2O + 1,2-dioctadec-11-enoyl-sn-glycerol 3-phosphate -> 1,2-Diacyl-sn-glycerol (dioctadec-11-enoyl, n-C18:1) + Phosphate in the periplasm. Phosphatidate phosphatase (periplasmic, n-C18:1), no gene assigned.
- H2O + Phosphatidylglycerophosphate (dihexadec-9-enoyl, n-C16:1) -> Phosphatidylglycerol (dihexadec-9-enoyl, n-C16:1) + Phosphate in the periplasm. Phosphatidylglycerol phosphate phosphatase (periplasm, n-C16:1) (EC 3.1.3.27), no gene assigned.
- H2O + Phosphatidylglycerol (dihexadec-9-enoyl, n-C16:1) -> 2-Acyl-sn-glycero-3-phosphoglycerol (n-C16:1) + H+ + Hexadecenoate (n-C16:1) in the periplasm. Phospholipase A1 (phosphatidylglycerol, n-C16:1) (periplasm), no gene assigned.
- H2O + Phosphatidylethanolamine (didodecanoyl, n-C12:0) -> 2-Acyl-sn-glycero-3-phosphoethanolamine (n-C12:0) + Dodecanoate (n-C12:0) + H+ in the periplasm. Phospholipase A1 (phosphatidylethanolamine, n-C12:0) (periplasm), no gene assigned.
- H2O + Phosphatidylethanolamine (ditetradecanoyl, n-C14:0) -> 2-Acyl-sn-glycero-3-phosphoethanolamine (n-C14:0) + H+ + Tetradecanoate (n-C14:0) in the periplasm. Phospholipase A1 (phosphatidylethanolamine, n-C14:0) (periplasm), no gene assigned.
- H2O + Phosphatidylethanolamine (ditetradec-7-enoyl, n-C14:1) -> 2-Acyl-sn-glycero-3-phosphoethanolamine (n-C14:1) + H+ + Tetradecenoate (n-C14:1) in the periplasm. Phospholipase A1 (phosphatidylethanolamine, n-C14:1) (periplasm), no gene assigned.
- H2O + Phosphatidylethanolamine (dihexadecanoyl, n-C16:0) -> 2-Acyl-sn-glycero-3-phosphoethanolamine (n-C16:0) + H+ + Hexadecanoate (n-C16:0) in the periplasm. Phospholipase A1 (phosphatidylethanolamine, n-C16:0) (periplasm) (EC 3.1.1.32), no gene assigned.
- H2O + Phosphatidylethanolamine (dioctadecanoyl, n-C18:0) -> 2-Acyl-sn-glycero-3-phosphoethanolamine (n-C18:0) + H+ + Octadecanoate (n-C18:0) in the periplasm. Phospholipase A1 (phosphatidylethanolamine, n-C18:0) (periplasm) (EC 3.1.1.32), no gene assigned.
- H2O + Phosphatidylethanolamine (dioctadec-11-enoyl, n-C18:1) -> 2-Acyl-sn-glycero-3-phosphoethanolamine (n-C18:1) + H+ + Octadecenoate (n-C18:1) in the periplasm. Phospholipase A1 (phosphatidylethanolamine, n-C18:1) (periplasm), no gene assigned.
- H2O + Phosphatidylglycerol (didodecanoyl, n-C12:0) -> 2-Acyl-sn-glycero-3-phosphoglycerol (n-C12:0) + Dodecanoate (n-C12:0) + H+ in the periplasm. Phospholipase A1 (phosphatidylglycerol, n-C12:0) (periplasm), no gene assigned.
- H2O + Phosphatidylglycerol (ditetradecanoyl, n-C14:0) -> 2-Acyl-sn-glycero-3-phosphoglycerol (n-C14:0) + H+ + Tetradecanoate (n-C14:0) in the periplasm. Phospholipase A1 (phosphatidylglycerol, n-C14:0) (periplasm), no gene assigned.
- H2O + Phosphatidylglycerol (ditetradec-7-enoyl, n-C14:1) -> 2-Acyl-sn-glycero-3-phosphoglycerol (n-C14:1) + H+ + Tetradecenoate (n-C14:1) in the periplasm. Phospholipase A1 (phosphatidylglycerol, n-C14:1) (periplasm), no gene assigned.
- H2O + Phosphatidylglycerol (dihexadecanoyl, n-C16:0) -> 2-Acyl-sn-glycero-3-phosphoglycerol (n-C16:0) + H+ + Hexadecanoate (n-C16:0) in the periplasm. Phospholipase A1 (phosphatidylglycerol, n-C16:0) (periplasm), no gene assigned.
- H2O + Phosphatidylglycerol (dioctadecanoyl, n-C18:0) -> 2-Acyl-sn-glycero-3-phosphoglycerol (n-C18:0) + H+ + Octadecanoate (n-C18:0) in the periplasm. Phospholipase A1 (phosphatidylglycerol, n-C18:0) (periplasm), no gene assigned.
- H2O + Phosphatidylglycerol (dioctadec-11-enoyl, n-C18:1) -> 2-Acyl-sn-glycero-3-phosphoglycerol (n-C18:1) + H+ + Octadecenoate (n-C18:1) in the periplasm. Phospholipase A1 (phosphatidylglycerol, n-C18:1) (periplasm), no gene assigned.
- H2O + 1,2-dioctadec-11-enoyl-sn-glycerol 3-phosphate -> 1-octadec-11-enoyl-sn-glycerol 3-phosphate + H+ + Octadecenoate (n-C18:1) in the periplasm. Phospholipase A2 (phosphatidate, n-C18:1) (periplasm), no gene assigned.
- 1-octadec-11-enoyl-sn-glycerol 3-phosphate + H2O -> Glycerol 3-phosphate + H+ + Octadecenoate (n-C18:1) in the periplasm. Lysophospholipase L1 (2-acylglycerophosphotidate, n-C18:1) (periplasm), no gene assigned.
- 5 H+ + 3 Nicotinamide adenine dinucleotide - reduced + Sulfite -> 3 H2O + Hydrogen sulfide + 3 Nicotinamide adenine dinucleotide in the cytosol. Sulfite reductase, no gene assigned.